A KEGG organism pathway
Organism: Enterococcus innesii (Prokaryotes > Bacteria > Bacilli > Enterococcus)
Derived from the reference map by orthology, which does not show that the pathway is active here.

[Reactions]
5-Oxopentanoate <=> Glutarate. 5-Oxopentanoate + NAD+ + H2O <=> Glutarate + NADH + H+ (R02401, EC 1.2.1.20). Catalysed by succinate-semialdehyde dehydrogenase / glutarate-semialdehyde dehydrogenase: aldA (ENLAB_00450).
Enzyme N6-(dihydrolipoyl)lysine => Enzyme N6-(lipoyl)lysine. Enzyme N6-(dihydrolipoyl)lysine + NAD+ <=> Enzyme N6-(lipoyl)lysine + NADH + H+ (R07618, EC 1.8.1.4). Catalysed by dihydrolipoyl dehydrogenase: pdhD (ENLAB_31420).
D-Lysine <=> 6-Amino-2-oxohexanoate. D-Lysine + 2-Oxo acid <=> 6-Amino-2-oxohexanoate + D-Amino acid (R02851, EC 2.6.1.21). Catalysed by D-alanine transaminase: ENLAB_00250.

This pathway is Lysine degradation - Enterococcus innesii.
KEGG pathway eie00310
Class: Metabolism > Amino acid metabolism
